# Cdk16
Organism: Mus musculus (translated from human by orthology)
Modification: phosphorylation
Protein name: Cyclin-dependent kinase 16

Substrates and sites (the sources may list a subunit or partner of the modifying enzyme):
Amph: Ser272 [HPRD, PhosphoSite, phosphoELM]; Ser276 [HPRD, PhosphoSite, phosphoELM]; Ser285 [HPRD, PhosphoSite, phosphoELM]
Ccny: Ser336 [PhosphoSite, RLIMS-P, Sparser; PMID 26205494]
Cdk16: Ser138 [HPRD, KEA; PMID 17192257, 18212344, 18669648, 18691976, 19413330]; Ser146 [HPRD; PMID 17192257, 18212344, 18669648, 18691976, 19413330]; Ser213 [HPRD, PhosphoSite, phosphoELM]; Ser336 [SIGNOR; PMID 32723157]
Cdkn1b: Ser10 [PhosphoSite, REACH, RLIMS-P, SIGNOR, Sparser; PMID 25205104, 25790448, 27351680, 29629337, 32086342]
Csnk2a1: Thr344 [HPRD, PhosphoSite, phosphoELM]; Thr360 [HPRD, PhosphoSite, phosphoELM]; Ser362 [HPRD, PhosphoSite, phosphoELM]; Ser370 [HPRD, PhosphoSite, phosphoELM]
Csnk2b: Ser209 [HPRD, PhosphoSite, phosphoELM]
Dab1: Ser491 [HPRD, PhosphoSite, phosphoELM]; Ser515 [HPRD, phosphoELM]
Esr1: Ser106 [HPRD, PhosphoSite, phosphoELM]
Fzr1: Ser151 [HPRD, PhosphoSite, phosphoELM]; Ser163 [HPRD, PhosphoSite, phosphoELM]
Grin2a: Ser1232 [HPRD, phosphoELM]
Kif11: Thr925 [HPRD, PhosphoSite, phosphoELM]
Lmna: Thr19 [HPRD, PhosphoSite, phosphoELM]; Ser22 [HPRD, PhosphoSite, phosphoELM]
Lmnb1: Ser24 [HPRD, PhosphoSite, phosphoELM]; Ser394 [HPRD, PhosphoSite, phosphoELM]
Map2k1: Thr286 [HPRD, PhosphoSite, phosphoELM]
Myod1: Ser200 [phosphoELM]
Nes: Thr316 [HPRD, PhosphoSite, phosphoELM]
Nsf: Ser569 [KEA, PhosphoSite, REACH, SIGNOR, Sparser; PMID 16461345, 21982980, 22796189, 26758690]
Pak1: Thr212 [HPRD, PhosphoSite, phosphoELM]
Ppp1r1b: Thr75 [HPRD, PhosphoSite, phosphoELM]
Prkar1a: Ser83 [PhosphoSite, SIGNOR; PMID 25605337]
Psen1: Thr354 [HPRD, PhosphoSite, phosphoELM]
Rab4a: Ser204 [HPRD, PhosphoSite, phosphoELM]
Rb1: Ser243 [HPRD, PhosphoSite, phosphoELM]; Thr246 [HPRD, PhosphoSite, phosphoELM]; Thr367 [HPRD, PhosphoSite, phosphoELM]; Ser800 [HPRD, PhosphoSite, phosphoELM]; Ser804 [HPRD, PhosphoSite, phosphoELM]
Rbl2: Ser410 [HPRD, PhosphoSite, phosphoELM]; Thr414 [HPRD, PhosphoSite, phosphoELM]; Thr639 [HPRD, PhosphoSite, phosphoELM]; Ser659 [HPRD, PhosphoSite, phosphoELM]; Ser684 [HPRD, PhosphoSite, phosphoELM]; Ser1040 [HPRD, PhosphoSite, phosphoELM]; Ser1064 [HPRD, PhosphoSite, phosphoELM]; Ser1076 [HPRD, PhosphoSite, phosphoELM]; Thr1093 [HPRD, PhosphoSite, phosphoELM]; Ser1108 [HPRD, PhosphoSite, phosphoELM]
Src: Ser74 [HPRD, PhosphoSite, phosphoELM]
Stmn1: Ser38 [HPRD, PhosphoSite, phosphoELM]
Syn1: Ser551 [HPRD, PhosphoSite, phosphoELM]
Tp53: Ser312 [REACH, RLIMS-P, SIGNOR, Sparser; PMID 29344296]